A KEGG organism pathway
Organism: Polynucleobacter sp. SHI2 (Prokaryotes > Bacteria > Betaproteobacteria > Polynucleobacter)
Derived from the reference map by orthology, which does not show that the pathway is active here.

Interactions and regulation (reference wiring, genes placed by orthology):
- Orthophosphate is linked to the complex of pstB + pstA + pstC + pstS (relation type not given).
- Tungstate is linked to the complex of glnQ + PSHI2_06160 [tupB] + PSHI2_08350 [tupA] (relation type not given).
- Nitrate/Nitrite/Cyanate is linked to the complex of nrtC + nrtB + nrtA/PSHI2_17450 [nrtA] (relation type not given).
- Lipopolysaccharide is linked to PSHI2_02760 [wzt] (relation type not given).
- L-Glutamate/L-Aspartate is linked to the complex of gltL + PSHI2_13920 [gltJ] + PSHI2_13930 [gltK] + gltI (relation type not given).
- Fe3+ is linked to the complex of PSHI2_15940 [afuC] + PSHI2_15950 [afuB] + PSHI2_15970 [afuA] (relation type not given).
- Molybdate is linked to the complex of PSHI2_13720 [modC] + modB + modA group (modA, PSHI2_03860 [modA], PSHI2_07610 [modA], PSHI2_08370 [modA], PSHI2_10320 [modA], PSHI2_10500 [modA], PSHI2_12140 [modA], PSHI2_14750 [modA], PSHI2_17240 [modA], PSHI2_23550 [modA]) (relation type not given).
- Lipoprotein is linked to the complex of lolD + PSHI2_08840 [lolC_E_F] (relation type not given).
- Lipopolysaccharide is linked to the complex of PSHI2_22030 [lptB] + PSHI2_05560 [lptG] + PSHI2_05570 [lptF] (relation type not given).
- Heme is linked to the complex of ccmA + ccmB + ccmC (relation type not given).
- L-Valine/L-Leucine/L-Isoleucine is linked to the complex of PSHI2_00080 [livF] group (PSHI2_00080 [livF], PSHI2_07450 [livF], PSHI2_11070 [livF], PSHI2_13280 [livF], PSHI2_13370 [livF], PSHI2_13490 [livF], PSHI2_14210 [livF], PSHI2_16740 [livF], PSHI2_17800 [livF], PSHI2_19930 [livF]) + PSHI2_00070 [livG] group (PSHI2_00070 [livG], PSHI2_07440 [livG], PSHI2_11080 [livG], PSHI2_13270 [livG], PSHI2_13380 [livG], PSHI2_13500 [livG], PSHI2_14200 [livG], PSHI2_16750 [livG], PSHI2_17810 [livG], PSHI2_19940 [livG]) + PSHI2_00110 [livM] group (PSHI2_00110 [livM], PSHI2_07430 [livM], PSHI2_11090 [livM], PSHI2_13260 [livM], PSHI2_13390 [livM], PSHI2_13510 [livM], PSHI2_17820 [livM], PSHI2_19950 [livM]) + PSHI2_00100 [livH] group (PSHI2_00100 [livH], PSHI2_07420 [livH], PSHI2_11100 [livH], PSHI2_13250 [livH], PSHI2_13400 [livH], PSHI2_13520 [livH], PSHI2_14190 [livH], PSHI2_16760 [livH], PSHI2_17830 [livH], PSHI2_19960 [livH]) + livK-1 group (livK-1, PSHI2_00090 [livK], PSHI2_07410 [livK], PSHI2_11110 [livK], PSHI2_13240 [livK], PSHI2_13300 [livK], PSHI2_13410 [livK], PSHI2_13530 [livK], PSHI2_16770 [livK], PSHI2_17840 [livK], PSHI2_19970 [livK]) (relation type not given).
- Phospholipid is linked to the complex of PSHI2_01020 [mlaF]/PSHI2_03750 [mlaF] + PSHI2_01030 [mlaE]/PSHI2_03740 [mlaE] + PSHI2_01060 [mlaC] + PSHI2_01040 [mlaD]/PSHI2_03760 [mlaD] + PSHI2_01070 [mlaB] (relation type not given).
- AI-2/D-Ribose/D-Xylose is linked to the complex of PSHI2_04800 [rbsA] + PSHI2_04780 [rbsC]/PSHI2_04790 [rbsC] + PSHI2_04770 [rbsB] (relation type not given).

Genes:
- PSHI2_00070: ABC transporter ATP-binding protein [K01995]
- PSHI2_07440: ABC transporter ATP-binding protein [K01995]
- PSHI2_11080: ABC transporter ATP-binding protein [K01995]
- PSHI2_13270: ABC transporter ATP-binding protein [K01995]
- PSHI2_13380: ABC transporter ATP-binding protein [K01995]
- PSHI2_13500: ABC transporter ATP-binding protein [K01995]
- PSHI2_14200: hypothetical protein [K01995]
- PSHI2_16750: metal-dependent hydrolase [K01995]
- PSHI2_17810: ABC transporter ATP-binding protein [K01995]
- PSHI2_19940: ABC transporter ATP-binding protein [K01995]
- PSHI2_00080: ABC transporter ATP-binding protein [K01996]
- PSHI2_07450: ABC transporter ATP-binding protein [K01996]
- PSHI2_11070: ABC transporter ATP-binding protein [K01996]
- PSHI2_13280: ABC transporter ATP-binding protein [K01996]
- PSHI2_13370: ABC transporter ATP-binding protein [K01996]
- PSHI2_13490: ABC transporter ATP-binding protein [K01996]
- PSHI2_14210: ABC transporter ATP-binding protein [K01996]
- PSHI2_16740: ABC transporter ATP-binding protein [K01996]
- PSHI2_17800: ABC transporter ATP-binding protein [K01996]
- PSHI2_19930: ABC transporter ATP-binding protein [K01996]
- PSHI2_00100: branched-chain amino acid ABC transporter permease [K01997]
- PSHI2_07420: branched-chain amino acid ABC transporter permease [K01997]
- PSHI2_11100: branched-chain amino acid ABC transporter permease [K01997]
- PSHI2_13250: branched-chain amino acid ABC transporter permease [K01997]
- PSHI2_13400: branched-chain amino acid ABC transporter permease [K01997]
- PSHI2_13520: branched-chain amino acid ABC transporter permease [K01997]
- PSHI2_14190: branched-chain amino acid ABC transporter permease [K01997]
- PSHI2_16760: branched-chain amino acid ABC transporter permease [K01997]
- PSHI2_17830: branched-chain amino acid ABC transporter permease [K01997]
- PSHI2_19960: branched-chain amino acid ABC transporter permease [K01997]
- PSHI2_00110: branched-chain amino acid ABC transporter permease [K01998]
- PSHI2_07430: branched-chain amino acid ABC transporter permease [K01998]
- PSHI2_11090: branched-chain amino acid ABC transporter permease [K01998]
- PSHI2_13260: branched-chain amino acid ABC transporter permease [K01998]
- PSHI2_13390: branched-chain amino acid ABC transporter permease [K01998]
- PSHI2_13510: branched-chain amino acid transporter membrane protein [K01998]
- PSHI2_17820: branched-chain amino acid ABC transporter permease [K01998]
- PSHI2_19950: branched-chain amino acid ABC transporter permease [K01998]
- PSHI2_00090: branched-chain amino acid ABC transporter substrate-binding protein [K01999]
- PSHI2_07410: ABC transporter substrate-binding protein [K01999]
- PSHI2_11110: ABC transporter substrate-binding protein [K01999]
- PSHI2_13240: ABC transporter substrate-binding protein [K01999]
- PSHI2_13300: ABC transporter substrate-binding protein [K01999]
- PSHI2_13410: ABC transporter substrate-binding protein [K01999]
- PSHI2_13530: branched-chain amino acid ABC transporter substrate-binding protein [K01999]
- livK-1 (PSHI2_14180): (GenBank) branched-chain amino acid ABC transporter substrate-binding protein [K01999]
- PSHI2_16770: branched chain amino acid ABC transporter substrate-binding protein [K01999]
- PSHI2_17840: ABC transporter substrate-binding protein [K01999]
- PSHI2_19970: branched chain amino acid ABC transporter substrate-binding protein [K01999]
- PSHI2_15940: ABC transporter ATP-binding protein [K02010; EC 7.2.2.7]
- PSHI2_15950: ABC transporter substrate-binding protein [K02011]
- PSHI2_15970: ABC transporter substrate-binding protein [K02012]
- PSHI2_13720: hypothetical protein [K02017; EC 7.3.2.5]
- modB (PSHI2_13730): (GenBank) molybdenum ABC transporter permease subunit [K02018]
- PSHI2_03860: molybdenum ABC transporter substrate-binding protein [K02020]
- PSHI2_07610: solute-binding periplasmic protein [K02020]
- PSHI2_08370: molybdenum ABC transporter substrate-binding protein [K02020]
- PSHI2_10320: hypothetical protein [K02020]
- PSHI2_10500: hypothetical protein [K02020]
- PSHI2_12140: molybdate ABC transporter substrate-binding protein [K02020]
- modA (PSHI2_13740): (GenBank) molybdate ABC transporter substrate-binding protein [K02020]
- PSHI2_14750: molybdenum ABC transporter substrate-binding protein [K02020]
- PSHI2_17240: molybdenum ABC transporter substrate-binding protein [K02020]
- PSHI2_23550: hypothetical protein [K02020]
- pstB (PSHI2_06880): (GenBank) phosphate import ATP-binding protein PstB [K02036; EC 7.3.2.1]
- pstC (PSHI2_06860): (GenBank) phosphate transport system permease protein [K02037]
- pstA (PSHI2_06870): (GenBank) phosphate transport system permease protein PstA [K02038]
- pstS (PSHI2_06850): (GenBank) phosphate-binding protein PstS [K02040]
- PSHI2_01020: ABC transporter ATP-binding protein [K02065]
- PSHI2_03750: ABC transporter ATP-binding protein [K02065]
- PSHI2_01030: ABC transporter permease [K02066]
- PSHI2_03740: glycoprotein endopeptidase metalloprotease [K02066]
- PSHI2_01040: outer membrane lipid asymmetry maintenance protein MlaD [K02067]
- PSHI2_03760: glycerophosphoryl diester phosphodiesterase [K02067]
- ccmA (PSHI2_18000): (GenBank) cytochrome c biogenesis ATP-binding export protein CcmA [K02193; EC 7.6.2.5]
- ccmB (PSHI2_18010): (GenBank) heme exporter protein B [K02194]
- ccmC (PSHI2_18020): (GenBank) heme export protein [K02195]
- PSHI2_08350: tungsten ABC transporter substrate-binding protein [K05772]
- PSHI2_06160: ABC transporter permease [K05773]
- glnQ (PSHI2_06150): (GenBank) amino acid ABC transporter ATP-binding protein [K06857; EC 7.3.2.6]
- PSHI2_22030: ABC transporter ATP-binding protein [K06861; EC 7.5.2.5]
- PSHI2_05570: LPS export ABC transporter permease LptF [K07091]
- PSHI2_01070: hypothetical protein [K07122]
- PSHI2_01060: hypothetical protein [K07323]
- PSHI2_02760: sugar ABC transporter [K09691; EC 7.5.2.14]
- PSHI2_08840: lipoprotein releasing system protein [K09808]
- lolD (PSHI2_08850): (GenBank) lipoprotein-releasing system ATP-binding protein LolD [K09810; EC 7.6.2.-]
- gltI (PSHI2_13910): (GenBank) glutamate/aspartate ABC transporter substrate-binding protein [K10001]
- PSHI2_13930: glutamate/aspartate transporter permease GltK [K10002]
- PSHI2_13920: glutamate ABC transporter permease [K10003]
- gltL (PSHI2_13940): (GenBank) amino acid ABC transporter ATP-binding protein [K10004; EC 7.4.2.1]
- PSHI2_04770: sugar ABC transporter substrate-binding protein [K10439]
- PSHI2_04780: sugar ABC transporter permease [K10440]
- PSHI2_04790: sugar ABC transporter permease [K10440]
- PSHI2_04800: sugar ABC transporter ATP-binding protein [K10441; EC 7.5.2.7]
- msbA (PSHI2_05340): (GenBank) lipid A export ATP-binding/permease protein MsbA [K11085; EC 7.5.2.6]
- PSHI2_05560: LPS export ABC transporter permease LptG [K11720]
- PSHI2_13680: ABC transporter substrate-binding protein [K13893]
- PSHI2_13670: microcin C ABC transporter permease YejB [K13894]
- PSHI2_13660: ABC transporter permease [K13895]
- PSHI2_13650: ABC transporter ATP-binding protein [K13896]
- PSHI2_17450: nitrate transporter component [K15576]
- nrtA (PSHI2_17470): (GenBank) nitrate ABC transporter substrate-binding protein [K15576]
- nrtB (PSHI2_17480): (GenBank) nitrate ABC transporter, permease protein [K15577]
- nrtC (PSHI2_17490): (GenBank) nitrate/sulfonate/bicarbonate ABC transporter ATP-binding protein [K15578; EC 7.3.2.4]
- PSHI2_21820: metal ABC transporter permease [K24821]

This pathway is ABC transporters - Polynucleobacter sp. SHI2.
KEGG pathway poly02010
Class: Environmental Information Processing > Membrane transport
